XP+001055483
Organism: Rattus norvegicus (translated from human by orthology)
Evidence: text mining, prediction, high-throughput screens or automatic expansion of pathway diagrams; not curated as such by hand
Identifier: XP_001055483

Text-mined or predicted regulation:
- Phosphorylation at Ser486 by Ins1 [REACH; PMID 21148297]; A0A8I6G4B8 [REACH; PMID 21148297]
- Phosphorylation at Ser696 by Ins1 [REACH; PMID 21148297]; A0A8I6G4B8 [REACH; PMID 21148297]